ADP-L-glycero-beta-D-manno-heptose biosynthesis in Aquipseudomonas guryensis

Class: Nucleotide-sugar biosynthesis. Proteins placed by automatic annotation (unreviewed entries).

Sub-pathway: ADP-L-glycero-beta-D-manno-heptose from D-glycero-beta-D-manno-heptose 7-phosphate
Step 1 of 4: D-glycero-beta-D-manno-heptose-7-phosphate kinase (EC 2.7.1.167); D-glycero-beta-D-manno-heptose 1-phosphate adenylyltransferase (EC 2.7.7.70). Genes: hldE (H3H45_02505, A0A7W4D8R7)
  D-glycero-beta-D-manno-heptose 7-phosphate + ATP = D-glycero-beta-D-manno-heptose 1,7-bisphosphate + ADP + H(+) [RHEA:27473]
  D-glycero-beta-D-manno-heptose 1-phosphate + ATP + H(+) = ADP-D-glycero-beta-D-manno-heptose + diphosphate [RHEA:27465]
